Vesicle trafficking > Golgi-ER retrograde trafficking > vesicle tethering
Lactuca sativa, MapMan bin assignment (PLAZA 5.0)

Identifier: 22.2.3
Parent bin: Vesicle trafficking > Golgi-ER retrograde trafficking
Child terms with annotated genes: Vesicle trafficking > Golgi-ER retrograde trafficking > vesicle tethering > COG tethering complex (17); Vesicle trafficking > Golgi-ER retrograde trafficking > vesicle tethering > DSL1 tethering complex (4)

Vesicle trafficking > Golgi-ER retrograde trafficking > vesicle tethering > COG tethering complex (17):
Lsat_1_v5_gn_5_93841, Lsat_1_v5_gn_2_82101, Lsat_1_v5_gn_4_76761, Lsat_1_v5_gn_9_48260, Lsat_1_v5_gn_7_30301, Lsat_1_v5_gn_9_52061, Lsat_1_v5_gn_6_63001, Lsat_1_v5_gn_3_17681, Lsat_1_v5_gn_8_142320, Lsat_1_v5_gn_1_58860, Lsat_1_v5_gn_4_41841, Lsat_1_v5_gn_2_18300, Lsat_1_v5_gn_4_28660, Lsat_1_v5_gn_2_26321, Lsat_1_v5_gn_7_58641, Lsat_1_v5_gn_4_73880, Lsat_1_v5_gn_9_124460

Vesicle trafficking > Golgi-ER retrograde trafficking > vesicle tethering > DSL1 tethering complex (4):
- Lsat_1_v5_gn_7_94920
- Lsat_1_v5_gn_9_49400
- Lsat_1_v5_gn_5_18780
- Lsat_1_v5_gn_4_64481
